Organism: Rattus norvegicus (translated from human by orthology)

Regulation collected from pathway and interaction resources:
1. Tp53 (Cellular tumor antigen p53) inhibits [this gene product] [SPIKE; PMID 18431400]
2. Atf4 (Cyclic AMP-dependent transcription factor ATF-4) induces transcription of [this gene product] [ExTRI, NTNU.Curated, ReMap, DoRothEA confidence D; PMID 18697751, 19240036]
3. Esr1 induces transcription of [this gene product] [ExTRI, HTRIdb, NTNU.Curated, PAZAR, DoRothEA confidence D; PMID 25056967, 18414489]
4. A0A0G2JSI8 regulates transcription of [this gene product] [HTRIdb; PMID 20610535]
5. Ddit3 induces transcription of [this gene product] [HTRI, HTRIdb, DoRothEA confidence D; PMID 18940792]
6. Foxa1 regulates transcription of [this gene product] [HOCOMOCO, JASPAR, PAZAR, DoRothEA confidence C; PMID 21572391]
7. Foxp3 regulates transcription of [this gene product] [HTRIdb; PMID 20554955]
8. Binding partners, no direction known: Stx11 [HPRD, SPIKE; PMID 16169070]

Target: Slc38a2
Identifier: Q9JHE5
Protein name: Sodium-coupled neutral amino acid symporter 2